Phospholipid metabolism in Candidatus Thermokryptus mobilis

Class: Lipid metabolism. Proteins placed by automatic annotation (unreviewed entries).

Member: acyl phosphate:glycerol-3-phosphate acyltransferase (EC 2.3.1.275). Genes: plsY (JGI1_01262, A0A0S4N2N3), plsY (JGI1_01380, A0A0S4N580)
  an acyl phosphate + sn-glycerol 3-phosphate = a 1-acyl-sn-glycero-3-phosphate + phosphate [RHEA:34075]
Member: phosphate acyltransferase (EC 2.3.1.274). Genes: plsX (JGI1_00900, A0A0S4MYS5)
  a fatty acyl-[ACP] + phosphate = an acyl phosphate + holo-[ACP] [RHEA:42292]
